Exchange and demand reactions in Ensifer aridi TW10
Subsystem of EMBL GEMs Ensifer aridi TW10, a genome-scale metabolic model of Ensifer aridi TW10. It holds 194 reactions.

Boundary reactions, extracellular space, both ways: D-Glucose; H2O; 2',3'-Cyclic AMP; 2',3'-Cyclic CMP; 2',3'-Cyclic GMP; 2',3'-Cyclic UMP; 2-Dehydro-D-gluconate; H+; D-Glycerate 2-phosphate; L-Leucine; 3'-AMP; 3'-cmp; 3'-GMP; 3 Hydroxyphenylacetic acid; 3-Methylbutanoic acid; 3-Oxoadipate; 3-Phospho-D-glycerate; 3'-UMP; 4-Hydroxybenzaldehyde; 4-Hydroxybenzoate; L-Alanine; 4-Hydroxy-L-threonine; Chloride; Dextrin; L-Arabinose; Acetaldehyde; Acetate; Choline; N-Acetylneuraminate; Cis-Aconitate; Phosphate; Adenosine; Ammonium; Adenine; Agmatine; 2-Oxoglutarate; L-Malate; L-Asparagine; D-Alanine; L-Glutamine; Glycine; L-Threonine; L-Arginine; Cys-Gly; Maltose; Maltotriose; N-Acetyl-D-glucosamine(anhydrous)N-Acetylmuramic acid; D Arabinose; Fe3+; L-Lysine; L-Aspartate; Potassium; L-Proline; Cellobiose; Methanol; R R 2 3 Butanediol; Butanesulfonate; Butyrate (n-C4:0); Benzaldehyde; Benzoate; Calcium; Catechol; Choline sulfate; Citrate; Magnesium; Mn2+; Co2+; Zinc; Succinate; Formate; CO2; Cu2+; Cu+; O2; L-Glutamate; Cytidine; Diacetyl; Decanoate (n-C10:0); Dodecanoate (n-C12:0); Dihydroxyacetone; Deoxyribose; 1-deoxy-D-xylulose; Phosphoethanolamine KDO(2)-lipid (A); D-Galacturonate; Hexadecanoate (n-C16:0); Hexadecenoate (n-C16:1); Octadecanoate (n-C18:0); Octadecenoate (n-C18:1); Tetradecanoate (n-C14:0); Ethanolamine; Ethanesulfonate; Ethanol; H2; Fe2+; Formamide; D-Fructose; L-Fucose; Fumarate; Sn-Glycero-3-phosphocholine; Sn-Glycero-3-phospho-1-inositol; Glycerophosphoserine; D-Galactose; D-Galactonate; D Galactarate; D-Galactarate; D-Gluconate; D-Glucuronate; Glycerol 3-phosphate; Glycine betaine; Glycerol 2-phosphate; Glycerol; Guanosine; Guanine; Hydrogen sulfide; Hexanesulfonate; L-Histidine; 4-Hydroxyphenylacetate; Hypoxanthine; Taurine; Isobutyrate; Isocitrate; L-Isoleucine; Myo-Inositol; Isethionate; KDO(2)-lipid IV(A); Alpha L Arabinan; Lactose; L-Lactate; Laminaribiose; Laminarin (n=30 repeat units, beta -1,3 glc); D-Malate; Maltoheptaose; Maltotetraose; Mannotetraose; Two linked disacharide pentapeptide murein units (uncrosslinked, middle of chain); Two disacharide linked murein units, pentapeptide crosslinked tetrapeptide (A2pm->D-ala) (middle of chain); Three disacharide linked murein units (pentapeptide crosslinked tetrapeptide (A2pm->D-ala) tetrapeptide corsslinked tetrapeptide (A2pm->D-ala)) (middle of chain); Two disacharide linked murein units, tetrapeptide corsslinked tetrapeptide (A2pm->D-ala) (middle of chain); Three disacharide linked murein units (tetrapeptide crosslinked tetrapeptide (A2pm->D-ala) & tetrapeptide corsslinked tetrapeptide (A2pm->D-ala)) (middle of chain); Two linked disacharide pentapeptide and tetrapeptide murein units (uncrosslinked, middle of chain); Two linked disacharide tetrapeptide murein units (uncrosslinked, middle of chain); Two linked disacharide tetrapeptide and tripeptide murein units (uncrosslinked, middle of chain); Two linked disacharide pentapeptide and tripeptide murein units (uncrosslinked, middle of chain); Melibiose; L-Methionine; Molybdate; Methanesulfonate; NMN; Nitrite; N Ribosylnicotinamide C11H15N2O5.
Boundary reactions, extracellular space, both ways: Nitrate; Uridine; Oxaloacetate; Undecaprenyl diphosphate galactose-rhamnose-mannose-abequose-acetyl; Octanoate (n-C8:0); Orotate; Phenylacetic acid; Phthiocerol dimycocerosate A (Mtb); Propionate (n-C3:0); Phenylpropanoate; L-Prolinylglycine; Psicoselysine; Putrescine; Pyridoxine; Pyruvate; Sulfate; Urate; L-Valine; Raffinose; Ribitol; Spermidine; D-Ribose; L-Rhamnose; Salmochelin-S4; D-Sorbitol; Shikimate; Sulfite; Sucrose; Sulfoacetate; D-tartrate; L-tartrate; Tetrathionate; Toluene; Trehalose; Thiosulfate; Tetradecenoate (n-C14:1); Xanthine; D-Xylose.
Boundary reactions, cytosol, leaves the system: 2-Octaprenyl-6-hydroxyphenol; 4-Hydroxy-benzyl alcohol; 5'-deoxyribose; Bis-molybdopterin guanine dinucleotide; Heme O; Siroheme.